Organism: Egibacter rhizosphaerae. Proteins placed by automatic annotation (unreviewed entries).

Sub-pathway: sirohydrochlorin from precorrin-2
Step 1 of 1: precorrin-2 dehydrogenase (EC 1.3.1.76). Genes: ER308_12635 (A0A411YGM4)
  precorrin-2 + NAD(+) = sirohydrochlorin + NADH + 2 H(+) [RHEA:15613]

Pathway: siroheme biosynthesis (porphyrin-containing compound metabolism) in Egibacter rhizosphaerae.
